Organism: Oryza meridionalis
Source: OmeridionalisCyc enzyme list, placed on PMN pathways by enzyme name (computationally predicted pathway/genome database)

Reaction steps:
1. ATP + L-methionine + H2O => S-adenosyl-L-methionine + phosphate + diphosphate (EC 2.5.1.6)
   enzyme: methionine adenosyltransferase, encoded by OMERI11G13900, OMERI05G15330
2. S-adenosyl-L-methionine => H+ + S-methyl-5'-thioadenosine + 1-aminocyclopropane-1-carboxylate (EC 4.4.1.14)
   enzyme: 1-aminocyclopropane-1-carboxylate synthase, encoded by OMERI06G01770, OMERI01G06130, OMERI03G29450, OMERI04G18900, OMERI05G05730, OMERI05G10230
3. S-methyl-5'-thioadenosine + H2O => 5-(methylsulfanyl)-D-ribose + adenine (EC 3.2.2.9, 3.2.2.16)
   enzyme: 5'-methylthioadenosine nucleosidase, encoded by OMERI06G00670, OMERI06G00690, OMERI01G08230, OMERI05G06910
4. ATP + 5-(methylsulfanyl)-D-ribose => H+ + ADP + S-methyl-5-thio-α-D-ribose 1-phosphate (EC 2.7.1.100)
   no enzyme is linked to this step in the database
5. S-methyl-5-thio-α-D-ribose 1-phosphate => 5-(methylsulfanyl)-ribulose 1-phosphate (EC 5.3.1.23)
   no enzyme is linked to this step in the database
6. 5-(methylsulfanyl)-ribulose 1-phosphate => 5-(methylsulfanyl)-2,3-dioxopentyl 1-phosphate + H2O (EC 4.2.1.109)
   enzyme: methylthioribulose-1-phosphate dehydratase, encoded by OMERI11G11380, OMERI11G03600
7. 5-(methylsulfanyl)-2,3-dioxopentyl 1-phosphate => H+ + 2-hydroxy-5-(methylsulfanyl)-3-oxopent-1-enyl 1-phosphate (EC 5.3.2.5)
   no enzyme is linked to this step in the database
8. 2-hydroxy-5-(methylsulfanyl)-3-oxopent-1-enyl 1-phosphate + H2O => 1,2-dihydroxy-5-(methylsulfanyl)pent-1-en-3-one + phosphate (EC 3.1.3.87)
   no enzyme is linked to this step in the database
9. 1,2-dihydroxy-5-(methylsulfanyl)pent-1-en-3-one + dioxygen => H+ + 4-(methylsulfanyl)-2-oxobutanoate + formate (EC 1.13.11.54)
   enzyme: 1,2-dihydroxy-5-(methylthio)pent-1-en-3-one:oxygen oxidoreductase (formate-forming), encoded by OMERI03G04410, OMERI01G38890, OMERI10G07550, OMERI10G07560
10. 2-oxoglutaramate + L-methionine <=> L-glutamine + 4-(methylsulfanyl)-2-oxobutanoate (EC 2.6.1)
   enzyme: 2-oxo-4-methylthiobutanoate-glutamine aminotransferase, encoded by OMERI09G09930, OMERI10G10450
11. 2-oxoglutaramate + H2O => 2-oxoglutarate + ammonium (EC 3.5.1.3, 3.5.1.111)
   enzyme: 2-oxoglutaramate amidase, encoded by OMERI06G07870

Genes (21): OMERI11G13900, OMERI05G15330, OMERI06G01770, OMERI01G06130, OMERI03G29450, OMERI04G18900, OMERI05G05730, OMERI05G10230, OMERI06G00670, OMERI06G00690, OMERI01G08230, OMERI05G06910, OMERI11G11380, OMERI11G03600, OMERI03G04410, OMERI01G38890, OMERI10G07550, OMERI10G07560, OMERI09G09930, OMERI10G10450, OMERI06G07870

Pathway name: L-methionine salvage cycle II (plants)

Identifier: PWY-7270
Synonyms: 5'-methylthioadenosine cycle; superpathway of L-methionine recycling (plants); MTA cycle; Yang cycle
Pathway class: L-methionine Salvage
Sub-pathways: S-methyl-5-thio-α-D-ribose 1-phosphate degradation I; S-methyl-5'-thioadenosine degradation I; S-adenosyl-L-methionine biosynthesis
Linked pathways: S-adenosyl-L-methionine -> spermidine biosynthesis I -> spermine biosynthesis; 1-aminocyclopropane-1-carboxylate -> ethylene biosynthesis I (plants)
Evidence in the reference record: experimental
References: PMID 19946895, 20345605

Summary (from the reference record of this pathway):
The biosynthesis of several important metabolites involves the consumption of L-methionine through the utilization of S-adenosyl-L-methionine (SAM), in a reaction that releases S-methyl-5'-thioadenosine (MTA). These metabilites include polyamines (see spermine biosynthesis, spermidine biosynthesis I and aminopropylcadaverine biosynthesis), ethene (see ethylene biosynthesis I (plants)), and bacterial auto-inducers (see autoinducer AI-1 biosynthesis). S-methyl-5'-thioadenosine is a strong inhibitor of polyamine biosynthesis and transmethylation reactions, and its concentration is tightly regulated through the methionine salvage cycle, where MTA is recycled through a series of reactions back to L-methionine. The methionine salvage pathway, also called the Yang cycle, is present with some variations in all types of organisms [PMID 19946895] (Escherichia coli is a notorious exception). It has been partially characterized from a number of organisms, including bacteria [PMID 8227039, 7852397, 8694776, 9880484, 11371200], plants, yeast [PMID 3906034], protozoal parasites [PMID 8585735, 11443076] and rat [PMID 7007366, 7068632, 7852397]. The pathway was best studied in the Gram-negative bacterium Klebsiella pneumoniae. While most of the pathway is conserved among all organisms, several variants exist that differ in the initial steps of the pathway, between S-methyl-5'-thioadenosine (MTA) and 5-methylthioribulose 1-phosphate (MTRP). These variants, describing bacteria and plants, higher eukaryotes, and protozoa, are described by several pathways under S-methyl-5'-thioadenosine Degradation. This metabolic differences in the early steps of the methionine salvage pathway are being exploited for developing new drugs targeted against pathogenic microorganisms [PMID 2854458, 2153115, 1929327]. Several variants of the methionine salvage cycle are available in MetaCyc. The pathway shown here operates in plants and includes a reaction leading to ethene biosynthesis. About This Pathway The pathway shown here depicts the formation of MTA by the production of ethene, although MTA is also formed during the biosynthesis of other compounds, such polyamines (as described in L-methionine salvage cycle I (bacteria and plants)) and phytosiderophores (as described in 2'-deoxymugineic acid phytosiderophore biosynthesis). The pathway was discovered in plants by Baur and Yang while studying ethylene biosynthesis in apple fruit tissue. They noticed that although initial methionine quantities were only sufficient for the production of ethylene for a few hours, ethylene was being produced for months. Since no volatile sulfur was detected, they had concluded that the methionine pool had to be replenished during ethylene production. Indeed, the pathway plays an important role in plants by preventing the depletion of methionine pools during times of ethylene production. When 1-aminocyclopropane-1-carboxylate is siphoned off to produce ethylene, the methylthio group of S-methyl-5'-thioadenosine (MTA) is recycled to methionine via this pathway. Unlike in higher eukaryotes, where the recycling of MTA to methionine starts with phosphorolytic cleavage by EC 2.4.2.28, S-methyl-5′-thioadenosine phosphorylase to yield S-methyl-5-thio-α-D-ribose 1-phosphate, in most bacteria and plants this conversion is achieved by the action of two enzymes - EC 3.2.2.16, methylthioadenosine nucleosidase and EC 2.7.1.100, S-methyl-5-thioribose kinase, via the intermediate S-methyl-5-thio-D-ribose [PMID 8694776, 10574451] (see S-methyl-5'-thioadenosine degradation I). Once S-methyl-5-thio-α-D-ribose 1-phosphate is formed, it is recycled back to L-methionine in 6 steps, comprising an isomerase, a dehydratase, an enolase, a phosphatase, an oxygenase, and a transaminase. The last enzyme, a glutamine-dependent transaminase, produces the byproduct 2-oxoglutaramate, which is believed to be toxic. Thus an additional enzyme, an ω-amidase that converts the latter to 2-oxoglutarate, is also considered a part of the pathway [PMID 24837359]. A note about EC 1.13.11.54, acireductone dioxygenase [iron(II)-requiring] The reaction catalyzed by EC 1.13.11.54, acireductone dioxygenase [iron(II)-requiring], can occur non-enzymatically in the presence of air. It is yet unknown whether the non-enzymatic reaction occurs in vivo [PMID 7852397]. If the enzyme that usually catalyzes this reaction binds a Ni2+ instead of Fe2+, it catalyzes a different reaction (EC 1.13.11.53, acireductone dioxygenase (Ni2+-requiring)), forming a shunt of the methionine salvage pathway (see 3-methylthiopropanoate biosynthesis) [PMID 7852397, 9880484, 11371200]. While the purpose of this shunt is yet unknown, it has been suggested that it may provide a mechanism for regulating L-methionine levels in vivo [PMID 11371200].
